Oxidative phosphorylation - Sphingobium yanoikuyae
KEGG pathway sya00190
Organism: Sphingobium yanoikuyae (Prokaryotes > Bacteria > Alphaproteobacteria > Sphingobium)
Projected from a reference pathway through KEGG orthologs, so not all of it need apply to this organism.
Class: Metabolism > Energy metabolism

Reactions
- Succinate + Quinone => Fumarate + Hydroquinone. Quinone + Succinate <=> Hydroquinone + Fumarate (R02164, EC 1.3.5.1). Catalysed by succinate dehydrogenase flavoprotein subunit: A6768_25320; succinate dehydrogenase iron-sulfur subunit: A6768_02435; succinate dehydrogenase cytochrome b subunit: sdhC (A6768_25310); succinate dehydrogenase membrane anchor subunit: sdhD (A6768_25315).
- Ubiquinone + NADH + H+ => Ubiquinol + NAD+. Ubiquinone + NADH + H+ + 4 H+ <=> Ubiquinol + NAD+ + 4 H+ (R11945, EC 7.1.1.2). Catalysed by NADH-quinone oxidoreductase subunit A: A6768_03715; NADH-quinone oxidoreductase subunit B: A6768_03720; NADH-quinone oxidoreductase subunit C: A6768_03725; NADH-quinone oxidoreductase subunit D: A6768_03730; NADH-quinone oxidoreductase subunit E: A6768_03735; NADH-quinone oxidoreductase subunit F: A6768_03740; NADH-quinone oxidoreductase subunit G: A6768_03745; NADH-quinone oxidoreductase subunit H: A6768_03750; NADH-quinone oxidoreductase subunit I: A6768_03755; NADH-quinone oxidoreductase subunit J: A6768_03760; NADH-quinone oxidoreductase subunit K: A6768_03765; NADH-quinone oxidoreductase subunit L: A6768_03770; NADH-quinone oxidoreductase subunit M: A6768_03775; NADH-quinone oxidoreductase subunit N: A6768_03780.

Other genes on the map
- A6768_04840: FAD-dependent oxidoreductase [K03885; EC 1.6.5.9]
- petA (A6768_15975): ubiquinol-cytochrome c reductase iron-sulfur subunit [K00411; EC 7.1.1.8]
- A6768_15970: cytochrome b [K00412]
- A6768_15965: cytochrome c1 [K00413]
- A6768_18280: protoheme IX farnesyltransferase [K02257; EC 2.5.1.141]
- cyoD (A6768_14470): cytochrome o ubiquinol oxidase subunit IV [K02300]
- A6768_18270: cytochrome c oxidase subunit 3 [K02276; EC 7.1.1.9]
- ctaD (A6768_18285): cytochrome c oxidase subunit I [K02274; EC 7.1.1.9]
- A6768_22650: cytochrome ubiquinol oxidase subunit I [K15408; EC 7.1.1.9]
- coxB (A6768_18290): cytochrome c oxidase subunit II [K02275; EC 7.1.1.9]
- A6768_22655: cytochrome B [K02275; EC 7.1.1.9]
- A6768_18275: cytochrome c oxidase assembly protein [K02258]
- A6768_01795: heme A synthase [K02259; EC 1.17.99.9]
- cyoC (A6768_14465): cytochrome o ubiquinol oxidase subunit III [K02299]
- cyoB (A6768_14460): cytochrome o ubiquinol oxidase subunit I [K02298; EC 7.1.1.3]
- cyoA (A6768_14455): ubiquinol oxidase subunit II [K02297; EC 7.1.1.3]
- A6768_14100: cytochrome d terminal oxidase subunit 1 [K00425; EC 7.1.1.7]
- cydB (A6768_14095): cytochrome d ubiquinol oxidase subunit II [K00426; EC 7.1.1.7]
- A6768_14090: cytochrome bd-I oxidase subunit CydX [K00424; EC 7.1.1.7]
- A6768_02300: cytochrome c family protein [K08738]
- A6768_05890: cytochrome c family protein [K08738]
- A6768_20790: cytochrome C [K08738]
- A6768_22510: cytochrome C [K08738]
- A6768_01295: F0F1 ATP synthase subunit alpha [K02111; EC 7.1.2.2, 7.2.2.1]
- atpD (A6768_01280): F0F1 ATP synthase subunit beta [K02112; EC 7.1.2.2, 7.2.2.1]
- A6768_01285: F0F1 ATP synthase subunit gamma [K02115]
- A6768_01300: F0F1 ATP synthase subunit delta [K02113]
- atpC (A6768_01275): ATP synthase F1 subunit epsilon [K02114]
- A6768_09720: F0F1 ATP synthase subunit A [K02108]
- A6768_09705: F0F1 ATP synthase subunit B [K02109]
- A6768_09710: ATPase [K02109]
- A6768_09715: F0F1 ATP synthase subunit C [K02110]
- A6768_20930: inorganic diphosphatase [K01507; EC 3.6.1.1]
- A6768_02345: RNA degradosome polyphosphate kinase [K00937; EC 2.7.4.1]

Modules complete in this genome
- Cytochrome bd ubiquinol oxidase (M00153)
- NADH:quinone oxidoreductase, prokaryotes (M00144)
- Succinate dehydrogenase, prokaryotes (M00149)
- Cytochrome bc1 complex respiratory unit (M00151)
- Cytochrome c oxidase, prokaryotes (M00155)
- Cytochrome o ubiquinol oxidase (M00417)
- F-type ATPase, prokaryotes and chloroplasts (M00157)
